AMP biosynthesis via de novo pathway in Entomoplasma ellychniae

Class: Purine metabolism. Proteins placed by automatic annotation (unreviewed entries).

Sub-pathway: AMP from IMP
Step 1 of 2: adenylosuccinate synthase (EC 6.3.4.4). Genes: purA (EELLY_v1c06880, A0A8E2QWJ9)
  IMP + L-aspartate + GTP = N(6)-(1,2-dicarboxyethyl)-AMP + GDP + phosphate + 2 H(+) [RHEA:15753]
Step 2 of 2: adenylosuccinate lyase (EC 4.3.2.2). Genes: purB (EELLY_v1c06890, A0A8E2QZF3)
  (2S)-2-[5-amino-1-(5-phospho-beta-D-ribosyl)imidazole-4-carboxamido]succinate = 5-amino-1-(5-phospho-beta-D-ribosyl)imidazole-4-carboxamide + fumarate [RHEA:23920]
  N(6)-(1,2-dicarboxyethyl)-AMP = fumarate + AMP [RHEA:16853]
